Organism: Xanthomonas albilineans GPE PC73. Proteins placed by automatic annotation (unreviewed entries).

Sub-pathway: L-ectoine from L-aspartate 4-semialdehyde
Step 1 of 3: diaminobutyrate--2-oxoglutarate transaminase (EC 2.6.1.76). Genes: XALc_1052 (D2UCS5)
  L-2,4-diaminobutanoate + 2-oxoglutarate = L-aspartate 4-semialdehyde + L-glutamate [RHEA:11160]

Pathway: ectoine biosynthesis (amine and polyamine biosynthesis) in Xanthomonas albilineans GPE PC73.
